Phospholipid metabolism in Sphaerisporangium album

Class: Lipid metabolism. Proteins placed by automatic annotation (unreviewed entries).

Member: acyl phosphate:glycerol-3-phosphate acyltransferase (EC 2.3.1.275). Genes: plsY (DQ384_35035, A0A367EYW3)
  an acyl phosphate + sn-glycerol 3-phosphate = a 1-acyl-sn-glycero-3-phosphate + phosphate [RHEA:34075]
Member: phosphate acyltransferase (EC 2.3.1.274). Genes: plsX (DQ384_35245, A0A367EWT2)
  a fatty acyl-[ACP] + phosphate = an acyl phosphate + holo-[ACP] [RHEA:42292]
Other members. Genes: pgsA (DQ384_03325, A0A367FRV0)
